Organism: Amycolatopsis thermoflava. Proteins placed by automatic annotation (unreviewed entries).

Other members. Genes: EDD35_0301 (A0A3N2GN64)

Pathway: trehalose biosynthesis (glycan biosynthesis) in Amycolatopsis thermoflava.
